Organism: Breznakibacter xylanolyticus. Proteins placed by automatic annotation (unreviewed entries).

Sub-pathway: GMP from XMP (L-Gln route)
Step 1 of 1: GMP synthase (glutamine-hydrolyzing) (EC 6.3.5.2). Genes: guaA (LX69_01359, A0A2W7NEK5)
  XMP + L-glutamine + ATP + H2O = GMP + L-glutamate + AMP + diphosphate + 2 H(+) [RHEA:11680]

Pathway: GMP biosynthesis (purine metabolism) in Breznakibacter xylanolyticus.
